Protein homeostasis > ubiquitin-proteasome system > ubiquitin-fold protein conjugation > Cullin-based ubiquitylation complexes > SKP1-CUL1-FBX (SCF) E3 ubiquitin ligase complexes > F-BOX substrate adaptor activities > substrate adaptor (UFO)
Phyllostachys edulis, MapMan bin assignment (PLAZA 5.0)

Identifier: 19.2.2.8.1.4.1
Parent bin: Protein homeostasis > ubiquitin-proteasome system > ubiquitin-fold protein conjugation > Cullin-based ubiquitylation complexes > SKP1-CUL1-FBX (SCF) E3 ubiquitin ligase complexes > F-BOX substrate adaptor activities

Genes assigned to this bin (2):
- PH02Gene31708
- PH02Gene33299
